# Cell division > meiotic recombination > meiotic crossover > class-II/MUS81-dependent crossover pathway > canonical Holliday junction resolution

Organism: Solanum tuberosum
Source: MapMan bin assignment (Mercator4 v7, UniTato)

Cell division > meiotic recombination > meiotic crossover > class-II/MUS81-dependent crossover pathway > canonical Holliday junction resolution > canonical Holliday junction resolvase *(GEN1) (1):
Soltu.DM.01G032550

Cell division > meiotic recombination > meiotic crossover > class-II/MUS81-dependent crossover pathway > canonical Holliday junction resolution > canonical Holliday junction resolvase *(SEND1) (1):
- Soltu.DM.03G017470

Identifier: 12.3.5.2.2
Parent bin: Cell division > meiotic recombination > meiotic crossover > class-II/MUS81-dependent crossover pathway
Child terms with annotated genes: Cell division > meiotic recombination > meiotic crossover > class-II/MUS81-dependent crossover pathway > canonical Holliday junction resolution > canonical Holliday junction resolvase *(GEN1) (1); Cell division > meiotic recombination > meiotic crossover > class-II/MUS81-dependent crossover pathway > canonical Holliday junction resolution > canonical Holliday junction resolvase *(SEND1) (1)
